MapMan bin: Chromatin organisation > post-translational histone modification > histone lysine methylation > class-I histone methyltransferase activities > PRC2 histone methylation complex > VRN/FIS/EMF core subcomplexes > component FIE
Species: Carpinus fangiana
Database: MapMan bin assignment (PLAZA 5.0)
Identifier: 12.3.3.2.1.1.2
Parent bin: Chromatin organisation > post-translational histone modification > histone lysine methylation > class-I histone methyltransferase activities > PRC2 histone methylation complex > VRN/FIS/EMF core subcomplexes

Genes assigned to this bin (1):
- Cfa020416
